RNA Polymerase II Transcription Termination

Organism: Mus musculus
Source: Reactome R-MMU-73856; GO: termination of RNA polymerase II transcription (GO:0006369)

Inferred computationally, by protein orthology, from the curated human pathway; names of forms and residue numbers follow that pathway's proteins.

Parent pathway: RNA Polymerase II Transcription

Steps (the source gives no order):

Step 1. Cleavage of the 3'-end of Replication Dependent Histone Pre-mRNA
Equation: Capped Intronless Histone pre-mRNA:CBP80:CBP20:SLBP:ZFP100 Complex -> Mature Intronless transcript derived Histone mRNA:SLBP:CBP80:CBP20 + U7 snRNP:ZNF473
Location: nucleoplasm
Where:
  Capped Intronless Histone pre-mRNA:CBP80:CBP20:SLBP:ZFP100 Complex = complex of Capped Intronless Histone pre-mRNA:CBP80:CBP20:SLBP, U7 snRNP:ZNF473
  Capped Intronless Histone pre-mRNA:CBP80:CBP20:SLBP = complex of Capped Intronless Histone pre-mRNA:CBC complex, SLBP
  Capped Intronless Histone pre-mRNA:CBC complex = complex of Cap Binding Complex (CBC), Intronless Histone pre-mRNA
  Cap Binding Complex (CBC) = complex of NCBP1, NCBP2
  U7 snRNP:ZNF473 = complex of U7 snRNP-specific Sm core complex, ZNF473 (Zfp473)
  U7 snRNP-specific Sm core complex = complex of U7 snRNA, SNRPF, SNRPB, SNRPE, LSM10, LSM11, SNRPG, SNRPD3
  Mature Intronless transcript derived Histone mRNA:SLBP:CBP80:CBP20 = complex of SLBP, Mature Intronless transcript derived Histone mRNA, NCBP1, NCBP2
PMID: 8479907
Follows, from another pathway: Recruitment of U7 snRNP:ZFP100 complex to the SLBP Bound Pre-mRNA (in SLBP Dependent Processing of Replication-Dependent Histone Pre-mRNAs)
Leads on, in another pathway, to: Docking of Mature Replication Dependent Histone mRNA with the NPC (in Transport of the SLBP Dependant Mature mRNA)

Step 2. Cleavage of the 3'-end of the Histone Pre-mRNA
Equation: Capped Intronless Histone pre-mRNA:CBC:ZFP100 Complex -> Mature intronless transcript derived Histone pre-mRNA:CBC complex + U7 snRNP:ZNF473
Location: nucleoplasm
Where:
  Capped Intronless Histone pre-mRNA:CBC:ZFP100 Complex = complex of Capped Intronless Histone pre-mRNA:CBC complex, U7 snRNP:ZNF473
  Mature intronless transcript derived Histone pre-mRNA:CBC complex = complex of Mature Intronless transcript derived Histone mRNA, Cap Binding Complex (CBC)
PMID: 8479907
Follows, from another pathway: Recruitment of U7 snRNP:ZFP100 complex to the Histone Pre-mRNA (in SLBP independent Processing of Histone Pre-mRNAs)
Leads on, in another pathway, to: Docking of Mature Histone mRNA complex:TAP at the NPC (in Transport of the SLBP independent Mature mRNA)

Step 3. Cleavage of Intronless Pre-mRNA at 3'-end
Equation: intronless pre-mRNA cleavage complex -> CF I + upstream mRNA fragment:CPSF:PAP:PABPN1 complex + downstream intronless mRNA fragment + CF II + CSTF heterotrimer
Location: nucleoplasm
Where:
  intronless pre-mRNA cleavage complex = complex of CF I, PABPN1, PAPOLA, CF II, CstF:CPSF:capped intronless pre-mRNA:CBC complex
  CF I = complex of NUDT21, CPSF6-1, CPSF6-2, CPSF7
  CF II = complex of CLP1, PCF11
  CstF:CPSF:capped intronless pre-mRNA:CBC complex = complex of CPSF:capped intronless pre-mRNA:CBC complex, CSTF heterotrimer
  CPSF:capped intronless pre-mRNA:CBC complex = complex of capped intronless pre-mRNA:CBC complex, CPSF
  capped intronless pre-mRNA:CBC complex = complex of NCBP1, NCBP2, Capped intronless pre-mRNA
  CPSF = complex of CPSF3, CPSF1, CPSF4, FIP1L1, SYMPK, CPSF2, WDR33
  CSTF heterotrimer = complex of CSTF2,CSTF2T, CSTF3, CSTF1
  CSTF2,CSTF2T = any of CSTF2, CSTF2T
  upstream mRNA fragment:CPSF:PAP:PABPN1 complex = complex of NCBP1, upstream intronless mRNA fragment, PABPN1, PAPOLA, NCBP2, CPSF
PMID: 10371034
Follows, from another pathway: Binding of Cleavage factors and Poly(A)Polymerase to the CstF:CPSF:Pre-mRNA Complex (in Processing of Intronless Pre-mRNAs)
Leads on, in another pathway, to: Cleavage and polyadenylation of Intronless Pre-mRNA (in Processing of Intronless Pre-mRNAs)

Genes (29): Clp1, Cpsf1, Cpsf2, Cpsf3, Cpsf4, Cpsf6, Cpsf7, Cstf1, Cstf2, Cstf2t, Cstf3, Fip1l1, Lsm10, Lsm11, Ncbp1, Ncbp2, Nudt21, Pabpn1, Papola, Pcf11, Slbp, Snrpb, Snrpd3, Snrpe, Snrpf, Snrpg, Sympk, Wdr33, Zfp473